# KEGG_S-FORMYLGLUTATHIONE_HYDROLASE

Organism: Populus trichocarpa
Source: PlantGSEA

S-formylglutathione hydrolase

Genes (1):
Potri.006G047000
